Glutathione metabolism in Enterococcus faecalis ERR2221315
Subsystem of AGORA2 Enterococcus faecalis ERR2221315, a genome-scale metabolic model of Enterococcus faecalis ERR2221315, version 2.01. It holds 4 reactions and 4 genes.

1. Alanyl Aminopeptidase (Cys-Gly), EC 3.4.11.1, 3.4.11.2, 3.4.11.23, 3.4.13.-, 3.4.13.18
   L-cysteinylglycine + H2O => L-cysteine + Glycine  (cytosol)
   Genes: ERR2221315.contigs.RAST.CDS.428 or ERR2221315.contigs.RAST.CDS.539

2. Gamma-Glutamylcysteine Synthetase, EC 6.3.2.2
   ATP + L-cysteine + L-glutamate => ADP + gamma-L-Glutamyl-L-cysteine + H+ + phosphate  (cytosol)
   Genes: ERR2221315.contigs.RAST.CDS.1106

3. Glutathione Synthetase, EC 6.3.2.3
   ATP + gamma-L-Glutamyl-L-cysteine + Glycine => ADP + Reduced glutathione + H+ + phosphate  (cytosol)
   Genes: ERR2221315.contigs.RAST.CDS.1106

4. glutathione disulfide reductase, EC 1.8.1.7
   2 Reduced glutathione + NADP+ <=> Oxidized glutathione + H+ + NADPH  (cytosol)
   Genes: ERR2221315.contigs.RAST.CDS.128